Glyoxylate and dicarboxylate metabolism - Pseudogulbenkiania sp. NH8B
KEGG pathway pse00630
Organism: Pseudogulbenkiania sp. NH8B (Prokaryotes > Bacteria > Betaproteobacteria > Pseudogulbenkiania)
Projected from a reference pathway through KEGG orthologs, so not all of it need apply to this organism.
Class: Metabolism > Carbohydrate metabolism

## Glyoxylate cycle (module M00012, complete in this genome)
Step 1: Acetyl-CoA + Oxaloacetate <=> Citrate. Citrate + CoA <=> Acetyl-CoA + H2O + Oxaloacetate (R00351, EC 2.3.3.1). Catalysed by citrate synthase: NH8B_1011.
Step 2: Citrate <=> cis-Aconitate. Citrate <=> cis-Aconitate + H2O (R01325, EC 4.2.1.3). Catalysed by aconitate hydratase: acnA (NH8B_2432); aconitate hydratase 2 / 2-methylisocitrate dehydratase: acnB (NH8B_2430).
Step 3: cis-Aconitate <=> Isocitrate. Isocitrate <=> cis-Aconitate + H2O (R01900, EC 4.2.1.3). Catalysed by aconitate hydratase: acnA; aconitate hydratase 2 / 2-methylisocitrate dehydratase: acnB.
Step 4: Isocitrate => Glyoxylate. Isocitrate <=> Succinate + Glyoxylate (R00479, EC 4.1.3.1). Catalysed by isocitrate/methylisocitrate lyase: NH8B_0837.
Step 5: Acetyl-CoA + Glyoxylate <=> (S)-Malate. (S)-Malate + CoA <=> Acetyl-CoA + H2O + Glyoxylate (R00472, EC 2.3.3.9). Catalysed by malate synthase: NH8B_0834.
Step 6: (S)-Malate <=> Oxaloacetate. (S)-Malate + NAD+ <=> Oxaloacetate + NADH + H+ (R00342, EC 1.1.1.37). Catalysed by malate dehydrogenase: NH8B_1004.

## Further reactions
* Acetyl-CoA => Acetoacetyl-CoA. 2 Acetyl-CoA <=> CoA + Acetoacetyl-CoA (R00238, EC 2.3.1.9). Catalysed by acetyl-CoA C-acetyltransferase: NH8B_1485, NH8B_2008, NH8B_2779.
* Acetoacetyl-CoA => (R)-3-Hydroxybutanoyl-CoA. (R)-3-Hydroxybutanoyl-CoA + NADP+ <=> Acetoacetyl-CoA + NADPH + H+ (R01977, EC 1.1.1.36). Catalysed by acetoacetyl-CoA reductase: NH8B_2338.
* (R)-3-Hydroxybutanoyl-CoA => Crotonoyl-CoA. (R)-3-Hydroxybutanoyl-CoA <=> Crotonoyl-CoA + H2O (R03027, EC 4.2.1.55). Catalysed by 3-hydroxybutyryl-CoA dehydratase: NH8B_3503.
* 2-Phosphoglycolate => Glycolate. 2-Phosphoglycolate + H2O <=> Glycolate + Orthophosphate (R01334, EC 3.1.3.18). Catalysed by phosphoglycolate phosphatase: NH8B_2917, NH8B_2581.
* Glycine => L-Serine. 5,10-Methylenetetrahydrofolate + Glycine + H2O <=> Tetrahydrofolate + L-Serine (R00945, EC 2.1.2.1). Catalysed by glycine hydroxymethyltransferase: glyA (NH8B_1412), glyA (NH8B_2479), glyA (NH8B_1098), glyA (NH8B_1342), glyA (NH8B_2218).
* Hydroxypyruvate => D-Glycerate. D-Glycerate + NAD+ <=> Hydroxypyruvate + NADH + H+ (R01388, EC 1.1.1.29, 1.1.1.81). Catalysed by glycerate dehydrogenase: NH8B_3486; glyoxylate/hydroxypyruvate/2-ketogluconate reductase: NH8B_4089; glyoxylate/hydroxypyruvate reductase: NH8B_2960.
* Hydroxypyruvate => D-Glycerate. D-Glycerate + NADP+ <=> Hydroxypyruvate + NADPH + H+ (R01392, EC 1.1.1.79, 1.1.1.81). Catalysed by glyoxylate/hydroxypyruvate/2-ketogluconate reductase: NH8B_4089; glyoxylate/hydroxypyruvate reductase: NH8B_2960.
* Glycine => Ammonia. Glycine + Tetrahydrofolate + NAD+ <=> 5,10-Methylenetetrahydrofolate + Ammonia + CO2 + NADH + H+ (R01221, EC 1.4.1.27). Catalysed by glycine cleavage system P protein (glycine dehydrogenase): gcvP (NH8B_2219), gcvP (NH8B_3254); dihydrolipoyl dehydrogenase: NH8B_3878, NH8B_2292, NH8B_1014; glycine cleavage system T protein (aminomethyltransferase): gcvT (NH8B_2217), gcvT (NH8B_3256); glycine cleavage system H protein: NH8B_2220, NH8B_3255.
* Glyoxylate => 2-Hydroxy-3-oxopropanoate. 2 Glyoxylate <=> 2-Hydroxy-3-oxopropanoate + CO2 (R00013, EC 4.1.1.47). Catalysed by tartronate-semialdehyde synthase: NH8B_0256.
* Formate <=> CO2. Formate + NAD+ <=> H+ + CO2 + NADH (R00519, EC 1.17.1.9). Catalysed by formate dehydrogenase major subunit: NH8B_1221, NH8B_2071, NH8B_2210; formate dehydrogenase iron-sulfur subunit: NH8B_2209, NH8B_2125, NH8B_1220; formate dehydrogenase subunit delta: NH8B_2069; formate dehydrogenase subunit gamma: NH8B_2126, NH8B_2208.
* Glycolate <=> Glyoxylate. Glycolate + NADP+ <=> Glyoxylate + NADPH + H+ (R00465, EC 1.1.1.79). Catalysed by glyoxylate/hydroxypyruvate/2-ketogluconate reductase: NH8B_4089; glyoxylate/hydroxypyruvate reductase: NH8B_2960.
* Glycolate <=> Glyoxylate. Glycolate + NAD+ <=> Glyoxylate + NADH + H+ (R00717, EC 1.1.1.29). Catalysed by glycerate dehydrogenase: NH8B_3486.
* L-Glutamate => L-Glutamine. ATP + L-Glutamate + Ammonia <=> ADP + Orthophosphate + L-Glutamine (R00253, EC 6.3.1.2). Catalysed by glutamine synthetase: glnA (NH8B_0203), glnA (NH8B_0527), glnA (NH8B_0801), glnA (NH8B_2308), NH8B_2751.
* Hydroxypyruvate <=> 2-Hydroxy-3-oxopropanoate (R01394, EC 5.3.1.22). Catalysed by hydroxypyruvate isomerase: NH8B_0255.
* D-Glycerate <=> 2-Hydroxy-3-oxopropanoate. D-Glycerate + NAD+ <=> 2-Hydroxy-3-oxopropanoate + NADH + H+ (R01745, EC 1.1.1.60). Catalysed by 2-hydroxy-3-oxopropionate reductase: NH8B_0254, NH8B_0496.
* D-Glycerate <=> 2-Hydroxy-3-oxopropanoate. D-Glycerate + NADP+ <=> 2-Hydroxy-3-oxopropanoate + NADPH + H+ (R01747, EC 1.1.1.60). Catalysed by 2-hydroxy-3-oxopropionate reductase: NH8B_0254, NH8B_0496.
* D-Glycerate => 2-Phospho-D-glycerate. D-Glycerate + ATP <=> 2-Phospho-D-glycerate + ADP (R08572, EC 2.7.1.165). Catalysed by glycerate 2-kinase: glxK (NH8B_3177); glycerate 2-kinase: NH8B_0252.
* Acetate => Acetyl-CoA. ATP + Acetate + CoA <=> AMP + Diphosphate + Acetyl-CoA (R00235, EC 6.2.1.1). Catalysed by acetyl-CoA synthetase: acs (NH8B_2257), acs (NH8B_2997), NH8B_1762, acs (NH8B_2199).
* 4-Hydroxy-2-oxoglutarate <=> Pyruvate + Glyoxylate (R00470, EC 4.1.3.42). Catalysed by 2-dehydro-3-deoxyphosphogluconate aldolase / (4S)-4-hydroxy-2-oxoglutarate aldolase: NH8B_0113.
* N-Formylderivatives => Formate. N-Formyl-L-glutamate + H2O <=> Formate + L-Glutamate (R00525, EC 3.5.1.68). Catalysed by N-formylglutamate deformylase: NH8B_3768.
* N-Formylderivatives => Formate. 10-Formyltetrahydrofolate + H2O <=> Formate + Tetrahydrofolate (R00944, EC 3.5.1.10). Catalysed by formyltetrahydrofolate deformylase: purU (NH8B_1152), purU (NH8B_1349), purU (NH8B_2697), purU (NH8B_1379).
* N-Formylderivatives => Formate. L-Formylkynurenine + H2O <=> Formate + L-Kynurenine (R01959, EC 3.5.1.9). Catalysed by arylformamidase: NH8B_0025.

## Compounds on the reference map, across all species
Oxygen; CO2; Ammonia; Pyruvate; Acetyl-CoA; L-Glutamate; 2-Oxoglutarate; Hydrogen peroxide; Acetate; Oxaloacetate; Glycine; Succinate; Glyoxylate; Formate; L-Glutamine; L-Serine; Succinyl-CoA; Propanoyl-CoA; Glycerone phosphate; Butanoyl-CoA; (S)-Malate; Citrate; Glycolate; Hydroxypyruvate; 3-Phospho-D-glycerate; Oxalate; D-Glycerate; Glycolaldehyde; Isocitrate; Oxalyl-CoA; Acetoacetyl-CoA; cis-Aconitate; meso-Tartaric acid; 2-Phospho-D-glycerate; (S)-Methylmalonyl-CoA; Formyl-CoA; Crotonoyl-CoA; Pentanoyl-CoA; (R,R)-Tartaric acid; Dihydroxyfumarate; 2-Phosphoglycolate; 4-Hydroxy-2-oxoglutarate; 2-Hydroxy-3-oxopropanoate; D-Ribulose 1,5-bisphosphate; (R)-Methylmalonyl-CoA; Ethylene glycol; Mesaconate; 3-Ethylmalate; 3-Oxalomalate; 3-Propylmalate; Formyl phosphate; 2-Hydroxy-3-oxoadipate; 2-Hydroxy-3-oxosuccinate; trans-2,3-Epoxysuccinate; (R)-3-Hydroxybutanoyl-CoA; L-threo-3-Methylaspartate; L-Malyl-CoA; L-erythro-3-Methylmalyl-CoA; 2-Methylfumaryl-CoA; N-Formylderivatives; (2S)-Ethylmalonyl-CoA; (2S)-Methylsuccinyl-CoA; (2R)-Ethylmalonyl-CoA; D-Ribulose 1-phosphate

## Modules complete in this genome
* Glyoxylate cycle (M00012)
* Glycine cleavage system (M00621)

## Related pathways
* Glycolysis / Gluconeogenesis; Citrate cycle (TCA cycle); Pentose phosphate pathway; Ascorbate and aldarate metabolism; Fatty acid degradation; Purine metabolism; Alanine, aspartate and glutamate metabolism; Glycine, serine and threonine metabolism; Pyruvate metabolism; Carbon fixation by Calvin cycle; Vitamin B6 metabolism; Nitrogen metabolism
